EMBL GEMs Rhodopseudomonas palustris BAL398: Alanine and Aspartate Metabolism
Organism: Rhodopseudomonas palustris BAL398
6 reactions and 12 genes.
The model file names no subsystems; reactions are grouped by the subsystem or pathway that their identifiers have in BiGG, VMH, KEGG or MetaCyc, so a group may be only a fragment of its pathway.

- L-Alanine ⇌ D-Alanine in the cytosol. Alanine racemase (EC 5.1.1.1), encoded by WP_044409801.1.
- D-Alanine + FAD + H2O → FADH2 + Ammonium + Pyruvate in the cytosol. D-Amino acid dehydrogenase (EC 1.4.99.1), encoded by WP_044417930.1.
- 2-Oxoglutarate + L-Alanine ⇌ L-Glutamate + Pyruvate in the cytosol. L-alanine transaminase (EC 2.6.1.2), encoded by WP_044413069.1 or WP_080900824.1.
- 2-Oxoglutarate + L-Aspartate ⇌ L-Glutamate + Oxaloacetate in the cytosol. Aspartate transaminase (EC 2.6.1.1), encoded by WP_044404124.1 or WP_044414399.1 or WP_044417926.1 or WP_052629060.1.
- L-Aspartate + ATP + L-Glutamine + H2O → AMP + L-Asparagine + L-Glutamate + H+ + Diphosphate in the cytosol. Asparagine synthase (glutamine-hydrolysing) (EC 6.3.5.4), encoded by WP_044412213.1 or WP_044415802.1 or WP_044416164.1.
- L-Aspartate + H2O + O2 → Hydrogen peroxide + Ammonium + Oxaloacetate in the cytosol. L-aspartate oxidase (EC 1.4.3.2), encoded by WP_044415261.1.

Genes: WP_044409801.1, WP_044413069.1, WP_080900824.1, WP_044412213.1, WP_044415802.1, WP_044416164.1, WP_044415261.1, WP_044404124.1, WP_044414399.1, WP_044417926.1, WP_052629060.1, WP_044417930.1